Organism: Ostreococcus lucimarinus
Source: MapMan bin assignment (Mercator4 X4, Ensembl Plants 39)

Genes assigned to this bin (1):
- OSTLU_13980 (predicted protein)

MapMan bin: Amino acid metabolism > biosynthesis > glutamate family > histidine > histidinol dehydrogenase
Identifier: 4.1.1.2.9
Parent bin: Amino acid metabolism > biosynthesis > glutamate family > histidine
